Organism: Rhodovulum strictum. Proteins placed by automatic annotation (unreviewed entries).

Sub-pathway: CDP-diacylglycerol from sn-glycerol 3-phosphate
Step 3 of 3: phosphatidate cytidylyltransferase (EC 2.7.7.41). Genes: GH815_05070 (A0A844B1X5)
  a 1,2-diacyl-sn-glycero-3-phosphate + CTP + H(+) = a CDP-1,2-diacyl-sn-glycerol + diphosphate [RHEA:16229]

Pathway: CDP-diacylglycerol biosynthesis (phospholipid metabolism) in Rhodovulum strictum.
